D-tagatose 6-phosphate degradation in Rheinheimera riviphila

Class: Carbohydrate metabolism. Proteins placed by automatic annotation (unreviewed entries).

Other members. Genes: EOE67_06640 (A0A437R0L9)
